Pathway: Cysteine and methionine metabolism - Bacteroides pectinophilus
KEGG pathway bpen00270
Organism: Bacteroides pectinophilus (Prokaryotes > Bacteria > Clostridia > unclassified Eubacteriales)
Genes are placed on KEGG's reference pathway by orthology. The organism may not use every step.
Class: Metabolism > Amino acid metabolism

Cysteine and methionine are sulfur-containing amino acids. Cysteine is synthesized from serine through different pathways in different organism groups. In bacteria and plants, cysteine is converted from serine (via acetylserine) by transfer of hydrogen sulfide. In animals, methionine-derived homocysteine is used as sulfur source and its condensation product with serine (cystathionine) is converted to cysteine. Cysteine is metabolized to pyruvate in multiple routes. Methionine is an essential amino acid, which animals cannot synthesize. In bacteria and plants, methionine is synthesized from aspartate. S-Adenosylmethionine (SAM), synthesized from methionine and ATP, is a methyl group donor in many important transfer reactions including DNA methylation for regulation of gene expression. SAM may also be used to regenerate methionine in the methionine salvage pathway.

Cysteine biosynthesis, serine => cysteine (module M00021, complete in this genome):
(1) L-Serine <=> O-Acetyl-L-serine. L-Serine + Acetyl-CoA <=> O-Acetyl-L-serine + CoA (R00586, EC 2.3.1.30). Catalysed by serine O-acetyltransferase: cysE (NQ488_09940).
(2) O-Acetyl-L-serine + Hydrogen sulfide => L-Cysteine. O-Acetyl-L-serine + Hydrogen sulfide <=> L-Cysteine + Acetate (R00897, EC 2.5.1.47). Catalysed by cysteine synthase: cysK (NQ488_09990).

Methionine biosynthesis, aspartate => homoserine => methionine (module M00017, partly present):
(1) L-Aspartate => 4-Phospho-L-aspartate. ATP + L-Aspartate <=> ADP + 4-Phospho-L-aspartate (R00480, EC 2.7.2.4). Catalysed by aspartate kinase: NQ488_12220.
(2) 4-Phospho-L-aspartate => L-Aspartate 4-semialdehyde. L-Aspartate 4-semialdehyde + Orthophosphate + NADP+ <=> 4-Phospho-L-aspartate + NADPH + H+ (R02291, EC 1.2.1.11). Catalysed by aspartate-semialdehyde dehydrogenase: asd (NQ488_09135).
(3) L-Aspartate 4-semialdehyde <=> L-Homoserine. L-Homoserine + NAD+ <=> L-Aspartate 4-semialdehyde + NADH + H+ (R01773, EC 1.1.1.3). Catalysed by homoserine dehydrogenase: NQ488_12225. Alternatively: L-Homoserine + NADP+ <=> L-Aspartate 4-semialdehyde + NADPH + H+ (R01775, EC 1.1.1.3). Catalysed by homoserine dehydrogenase: NQ488_12225.
(4) L-Homoserine <=> O-Succinyl-L-homoserine. Succinyl-CoA + L-Homoserine <=> CoA + O-Succinyl-L-homoserine (R01777, EC 2.3.1.46). Catalysed by homoserine O-succinyltransferase/O-acetyltransferase: metA (NQ488_06010).
(5) O-Succinyl-L-homoserine => L-Cystathionine. Reaction R03260. No gene is listed for this step.
(6) From the product of step 3: L-Homoserine => O-Phospho-L-homoserine. Reaction R01771. No gene is listed for this step.
(7) O-Phospho-L-homoserine => L-Cystathionine. Reaction R13363. No gene is listed for this step.
(8) L-Cystathionine => L-Homocysteine. Reaction R01286. No gene is listed for this step.
(9) L-Homocysteine => L-Methionine. 5-Methyltetrahydrofolate + L-Homocysteine <=> Tetrahydrofolate + L-Methionine (R00946, EC 2.1.1.13). Catalysed by 5-methyltetrahydrofolate--homocysteine methyltransferase: NQ488_05490; methionine synthase / methylenetetrahydrofolate reductase (NADH): NQ488_05980. Alternatively: 5-Methyltetrahydropteroyltri-L-glutamate + L-Homocysteine <=> Tetrahydropteroyltri-L-glutamate + L-Methionine (R04405, EC 2.1.1.14). Catalysed by 5-methyltetrahydropteroyltriglutamate--homocysteine methyltransferase: metE (NQ488_10035).

Cysteine biosynthesis, methionine => cysteine (module M00609, partly present):
(1) L-Methionine => S-Adenosyl-L-methionine. Orthophosphate + Diphosphate + S-Adenosyl-L-methionine <=> ATP + L-Methionine + H2O (R00177, EC 2.5.1.6). Catalysed by S-adenosylmethionine synthetase: metK (NQ488_12835).
(2) S-Adenosyl-L-methionine => S-Adenosyl-L-homocysteine. Reaction R10404. No gene is listed for this step.
(3) S-Adenosyl-L-homocysteine => S-Ribosyl-L-homocysteine. S-Adenosyl-L-homocysteine + H2O <=> S-Ribosyl-L-homocysteine + Adenine (R00194, EC 3.2.2.9). Catalysed by adenosylhomocysteine nucleosidase: NQ488_11915.
(4) S-Ribosyl-L-homocysteine => L-Homocysteine. S-Ribosyl-L-homocysteine <=> (S)-4,5-Dihydroxypentane-2,3-dione + L-Homocysteine (R01291, EC 4.4.1.21). Catalysed by S-ribosylhomocysteine lyase: NQ488_02345.
(5) L-Homocysteine => L-Cystathionine. Reaction R10305. No gene is listed for this step.
(6) L-Cystathionine <=> L-Cysteine. Reaction R01001. No gene is listed for this step.

Further reactions:
- S-Adenosylmethioninamine => 5'-Methylthioadenosine. S-Adenosylmethioninamine + Putrescine <=> 5'-Methylthioadenosine + Spermidine (R01920, EC 2.5.1.16). Catalysed by spermidine synthase: speE (NQ488_13165).
- 5'-Methylthioadenosine => 5-Methylthio-D-ribose. 5'-Methylthioadenosine + H2O <=> Adenine + 5-Methylthio-D-ribose (R01401, EC 3.2.2.9). Catalysed by adenosylhomocysteine nucleosidase: NQ488_11915.
- 5'-Methylthioadenosine => S-Methyl-5-thio-D-ribose 1-phosphate. 5'-Methylthioadenosine + Orthophosphate <=> Adenine + S-Methyl-5-thio-D-ribose 1-phosphate (R01402, EC 2.4.2.28). Catalysed by purine-nucleoside/S-methyl-5'-thioadenosine phosphorylase / adenosine deaminase: pgeF (NQ488_07835).
- S-Adenosyl-L-methionine => S-Adenosyl-L-homocysteine. S-Adenosyl-L-methionine + DNA cytosine <=> S-Adenosyl-L-homocysteine + 5-Methylcytosine in DNA (R04858, EC 2.1.1.37). Catalysed by DNA (cytosine-5)-methyltransferase 1: NQ488_02570, NQ488_03665, dcm (NQ488_09500), dcm (NQ488_09670).
- Methanethiol => L-Methionine. O-Acetyl-L-homoserine + Methanethiol <=> L-Methionine + Acetate (R00651, EC 2.5.1.49). Catalysed by O-acetylhomoserine (thiol)-lyase: NQ488_04590, NQ488_05530, NQ488_09980.
- L-Homoserine => O-Acetyl-L-homoserine. Acetyl-CoA + L-Homoserine <=> CoA + O-Acetyl-L-homoserine (R01776, EC 2.3.1.31). Catalysed by homoserine O-succinyltransferase/O-acetyltransferase: metA.
- O-Acetyl-L-homoserine => L-Homocysteine. O-Acetyl-L-homoserine + Hydrogen sulfide <=> L-Homocysteine + Acetate (R01287, EC 2.5.1.49). Catalysed by O-acetylhomoserine (thiol)-lyase: NQ488_04590, NQ488_05530, NQ488_09980.
- O-Acetyl-L-homoserine => L-Homocysteine. O-Acetyl-L-homoserine + Thiosulfate + Thioredoxin + H+ <=> L-Homocysteine + Sulfite + Thioredoxin disulfide + Acetate (R02026). Catalysed by O-acetylhomoserine (thiol)-lyase: NQ488_04590, NQ488_05530, NQ488_09980.
- 2-Oxobutanoate <=> (S)-2-Aminobutanoate. (S)-2-Aminobutanoate + 2-Oxoglutarate <=> 2-Oxobutanoate + L-Glutamate (R10991, EC 2.6.1.42). Catalysed by branched-chain amino acid aminotransferase: NQ488_13565.
- (S)-2-Aminobutanoate => gamma-L-Glutamyl-L-2-aminobutyrate. ATP + L-Glutamate + (S)-2-Aminobutanoate <=> ADP + Orthophosphate + gamma-L-Glutamyl-L-2-aminobutyrate (R10993, EC 6.3.2.2). Catalysed by glutamate---cysteine ligase: NQ488_05560.
- 3-Sulfino-L-alanine => 3-Sulfinylpyruvate. 3-Sulfino-L-alanine + 2-Oxoglutarate <=> 3-Sulfinylpyruvate + L-Glutamate (R02619, EC 2.6.1.1). Catalysed by aspartate aminotransferase: NQ488_05775.
- Mercaptopyruvate => 3-Mercaptolactate. 3-Mercaptolactate + NAD+ <=> Mercaptopyruvate + NADH + H+ (R03104, EC 1.1.1.27). Catalysed by L-lactate dehydrogenase: NQ488_03580.
- L-Cysteine <=> Mercaptopyruvate. L-Cysteine + 2-Oxoglutarate <=> Mercaptopyruvate + Glutamate (R00896, EC 2.6.1.1). Catalysed by aspartate aminotransferase: NQ488_05775.
- L-Cysteate <=> 3-Sulfopyruvate. L-Cysteate + 2-Oxoglutarate <=> 3-Sulfopyruvate + L-Glutamate (R02433, EC 2.6.1.1). Catalysed by aspartate aminotransferase: NQ488_05775.
- L-Serine => Dehydroalanine. L-Serine <=> Dehydroalanine + H2O (R00590, EC 4.3.1.17). Catalysed by L-serine dehydratase: sdaAA (NQ488_12030), sdaAB (NQ488_12035).
- O-Phospho-L-serine <=> 3-Phosphonooxypyruvate. O-Phospho-L-serine + 2-Oxoglutarate <=> 3-Phosphonooxypyruvate + L-Glutamate (R04173, EC 2.6.1.52). Catalysed by phosphoserine aminotransferase: serC (NQ488_06300).
- 3-Phosphonooxypyruvate <=> 3-Phospho-D-glycerate. 3-Phospho-D-glycerate + NAD+ <=> 3-Phosphonooxypyruvate + NADH + H+ (R01513, EC 1.1.1.95). Catalysed by D-3-phosphoglycerate dehydrogenase / 2-oxoglutarate reductase: NQ488_06305.
- O-Phospho-L-serine => L-Cysteine. O-Phospho-L-serine + Hydrogen sulfide <=> L-Cysteine + Orthophosphate (R07274, EC 2.5.1.47). Catalysed by cysteine synthase: cysK.

Modules complete in this genome:
- Cysteine biosynthesis, serine => cysteine (M00021)
